Purine metabolism - Rubrivivax gelatinosus
KEGG pathway rge00230
Organism: Rubrivivax gelatinosus (Prokaryotes > Bacteria > Betaproteobacteria > Rubrivivax)
Projected from a reference pathway through KEGG orthologs, so not all of it need apply to this organism.
Class: Metabolism > Nucleotide metabolism

## De novo purine biosynthesis, PRPP + glutamine => IMP (module M00048, complete in this genome)
(1) 5-Phospho-alpha-D-ribose 1-diphosphate + L-Glutamine => 5-Phosphoribosylamine. 5-Phosphoribosylamine + Diphosphate + L-Glutamate <=> L-Glutamine + 5-Phospho-alpha-D-ribose 1-diphosphate + H2O (R01072, EC 2.4.2.14). Catalysed by amidophosphoribosyltransferase: purF (RGE_12600).
(2) 5-Phosphoribosylamine => 5'-Phosphoribosylglycinamide. ATP + 5-Phosphoribosylamine + Glycine <=> ADP + Orthophosphate + 5'-Phosphoribosylglycinamide (R04144, EC 6.3.4.13). Catalysed by phosphoribosylamine---glycine ligase: purD (RGE_38530).
(3) 5'-Phosphoribosylglycinamide => 5'-Phosphoribosyl-N-formylglycinamide. 10-Formyltetrahydrofolate + 5'-Phosphoribosylglycinamide <=> Tetrahydrofolate + 5'-Phosphoribosyl-N-formylglycinamide (R04325, EC 2.1.2.2). Catalysed by phosphoribosylglycinamide formyltransferase 1: purN (RGE_34200). Alternatively: Formate + ATP + 5'-Phosphoribosylglycinamide <=> ADP + Orthophosphate + 5'-Phosphoribosyl-N-formylglycinamide (R06974, EC 6.3.1.21). Catalysed by phosphoribosylglycinamide formyltransferase 2: purT (RGE_05030).
(4) 5'-Phosphoribosyl-N-formylglycinamide => 2-(Formamido)-N1-(5'-phosphoribosyl)acetamidine. ATP + 5'-Phosphoribosyl-N-formylglycinamide + L-Glutamine + H2O <=> ADP + Orthophosphate + 2-(Formamido)-N1-(5'-phosphoribosyl)acetamidine + L-Glutamate (R04463, EC 6.3.5.3). Catalysed by phosphoribosylformylglycinamidine synthase: purL (RGE_23840).
(5) 2-(Formamido)-N1-(5'-phosphoribosyl)acetamidine => Aminoimidazole ribotide. ATP + 2-(Formamido)-N1-(5'-phosphoribosyl)acetamidine <=> ADP + Orthophosphate + Aminoimidazole ribotide (R04208, EC 6.3.3.1). Catalysed by phosphoribosylformylglycinamidine cyclo-ligase: purM (RGE_33010).
(6) Aminoimidazole ribotide => 5-Carboxyamino-1-(5-phospho-D-ribosyl)imidazole. ATP + Aminoimidazole ribotide + HCO3- <=> ADP + Orthophosphate + 5-Carboxyamino-1-(5-phospho-D-ribosyl)imidazole (R07404, EC 6.3.4.18). Catalysed by 5-(carboxyamino)imidazole ribonucleotide synthase: purK (RGE_04690).
(7) 5-Carboxyamino-1-(5-phospho-D-ribosyl)imidazole <=> 1-(5-Phospho-D-ribosyl)-5-amino-4-imidazolecarboxylate (R07405, EC 5.4.99.18). Catalysed by 5-(carboxyamino)imidazole ribonucleotide mutase: purE (RGE_04680).
(8) 1-(5-Phospho-D-ribosyl)-5-amino-4-imidazolecarboxylate <=> 1-(5'-Phosphoribosyl)-5-amino-4-(N-succinocarboxamide)-imidazole. ATP + 1-(5-Phospho-D-ribosyl)-5-amino-4-imidazolecarboxylate + L-Aspartate <=> ADP + Orthophosphate + 1-(5'-Phosphoribosyl)-5-amino-4-(N-succinocarboxamide)-imidazole (R04591, EC 6.3.2.6). Catalysed by phosphoribosylaminoimidazole-succinocarboxamide synthase: purC (RGE_04660).
(9) 1-(5'-Phosphoribosyl)-5-amino-4-(N-succinocarboxamide)-imidazole <=> 1-(5'-Phosphoribosyl)-5-amino-4-imidazolecarboxamide. 1-(5'-Phosphoribosyl)-5-amino-4-(N-succinocarboxamide)-imidazole <=> Fumarate + 1-(5'-Phosphoribosyl)-5-amino-4-imidazolecarboxamide (R04559, EC 4.3.2.2). Catalysed by adenylosuccinate lyase: purB (RGE_45860).
(10) 1-(5'-Phosphoribosyl)-5-amino-4-imidazolecarboxamide => 1-(5'-Phosphoribosyl)-5-formamido-4-imidazolecarboxamide. 10-Formyltetrahydrofolate + 1-(5'-Phosphoribosyl)-5-amino-4-imidazolecarboxamide <=> Tetrahydrofolate + 1-(5'-Phosphoribosyl)-5-formamido-4-imidazolecarboxamide (R04560, EC 2.1.2.3). Catalysed by phosphoribosylaminoimidazolecarboxamide formyltransferase / IMP cyclohydrolase: purH (RGE_10210).
(11) 1-(5'-Phosphoribosyl)-5-formamido-4-imidazolecarboxamide <=> IMP. IMP + H2O <=> 1-(5'-Phosphoribosyl)-5-formamido-4-imidazolecarboxamide (R01127, EC 3.5.4.10). Catalysed by phosphoribosylaminoimidazolecarboxamide formyltransferase / IMP cyclohydrolase: purH.

## Adenine ribonucleotide degradation, AMP => Urate (module M00958, complete in this genome)
(1) AMP => IMP. Reaction R00181. No gene is listed for this step.
(2) IMP => Inosine. IMP + H2O <=> Inosine + Orthophosphate (R01126, EC 3.1.3.5). Catalysed by 5'-nucleotidase: RGE_07790, RGE_45750; 5'/3'-nucleotidase: surE (RGE_33360); 5'-nucleotidase / UDP-sugar diphosphatase: RGE_05350.
(3) From the substrate of step 1: AMP => Adenosine. AMP + H2O <=> Adenosine + Orthophosphate (R00183, EC 3.1.3.5). Catalysed by 5'-nucleotidase: RGE_07790, RGE_45750; 5'/3'-nucleotidase: surE; 5'-nucleotidase / UDP-sugar diphosphatase: RGE_05350.
(4) Adenosine => Inosine. Adenosine + H2O <=> Inosine + Ammonia (R01560, EC 3.5.4.4). Catalysed by adenosine deaminase: add (RGE_45520); purine-nucleoside/S-methyl-5'-thioadenosine phosphorylase / adenosine deaminase: RGE_23730.
(5) Inosine <=> Hypoxanthine. Inosine + Orthophosphate <=> Hypoxanthine + alpha-D-Ribose 1-phosphate (R01863, EC 2.4.2.1). Catalysed by purine-nucleoside phosphorylase: punA (RGE_45580); purine-nucleoside/S-methyl-5'-thioadenosine phosphorylase / adenosine deaminase: RGE_23730.
(6) Hypoxanthine => Xanthine. Hypoxanthine + NAD+ + H2O <=> Xanthine + NADH + H+ (R01768, EC 1.17.1.4). Catalysed by xanthine dehydrogenase small subunit: xdhA (RGE_39970); xanthine dehydrogenase large subunit: xdhB (RGE_39960).
(7) Xanthine => Urate. Xanthine + NAD+ + H2O <=> Urate + NADH + H+ (R02103, EC 1.17.1.4). Catalysed by xanthine dehydrogenase small subunit: xdhA; xanthine dehydrogenase large subunit: xdhB.

## Guanine ribonucleotide biosynthesis, IMP => GDP,GTP (module M00050, complete in this genome)
(1) IMP => Xanthosine 5'-phosphate. IMP + NAD+ + H2O <=> Xanthosine 5'-phosphate + NADH + H+ (R01130, EC 1.1.1.205). Catalysed by IMP dehydrogenase: guaB (RGE_30970).
(2) Xanthosine 5'-phosphate => GMP. ATP + Xanthosine 5'-phosphate + Ammonia <=> AMP + Diphosphate + GMP (R01230, EC 6.3.5.2). Catalysed by GMP synthase (glutamine-hydrolysing): RGE_26180, guaA (RGE_30950). Alternatively: ATP + Xanthosine 5'-phosphate + L-Glutamine + H2O <=> AMP + Diphosphate + GMP + L-Glutamate (R01231, EC 6.3.5.2). Catalysed by GMP synthase (glutamine-hydrolysing): RGE_26180, guaA.
(3) GMP <=> GDP. ATP + GMP <=> ADP + GDP (R00332, EC 2.7.4.8). Catalysed by guanylate kinase: gmk (RGE_35660).
(4) GDP <=> GTP. ATP + GDP <=> ADP + GTP (R00330, EC 2.7.4.6). Catalysed by nucleoside-diphosphate kinase: ndk (RGE_27600).

## Adenine ribonucleotide biosynthesis, IMP => ADP,ATP (module M00049, complete in this genome)
(1) IMP => N6-(1,2-Dicarboxyethyl)-AMP. GTP + IMP + L-Aspartate <=> GDP + Orthophosphate + N6-(1,2-Dicarboxyethyl)-AMP (R01135, EC 6.3.4.4). Catalysed by adenylosuccinate synthase: purA (RGE_27450).
(2) N6-(1,2-Dicarboxyethyl)-AMP => AMP. N6-(1,2-Dicarboxyethyl)-AMP <=> Fumarate + AMP (R01083, EC 4.3.2.2). Catalysed by adenylosuccinate lyase: purB.
(3) AMP <=> ADP. ATP + AMP <=> 2 ADP (R00127, EC 2.7.4.3). Catalysed by adenylate kinase: adk (RGE_32030).
(4) ADP <=> ATP. ATP + NDP <=> ADP + Nucleoside triphosphate (R00331, EC 2.7.4.6). Catalysed by nucleoside-diphosphate kinase: ndk.

## Deoxyribonucleotide biosynthesis, ADP/GDP/CDP/UDP => dATP/dGTP/dCTP/dUTP (module M00053, complete in this genome)
(1) ADP => dADP. dADP + Thioredoxin disulfide + H2O <=> Thioredoxin + ADP (R02017, EC 1.17.4.1). Catalysed by ribonucleoside-diphosphate reductase alpha chain: nrdJ (RGE_23000), nrdA (RGE_42320); ribonucleoside-diphosphate reductase beta chain: nrdB (RGE_42310).
(2) dADP <=> dATP. ATP + dADP <=> ADP + dATP (R01137, EC 2.7.4.6). Catalysed by nucleoside-diphosphate kinase: ndk.
(3) New starting compound: GDP => dGDP. dGDP + Thioredoxin disulfide + H2O <=> GDP + Thioredoxin (R02019, EC 1.17.4.1). Catalysed by ribonucleoside-diphosphate reductase alpha chain: nrdJ, nrdA; ribonucleoside-diphosphate reductase beta chain: nrdB.
(4) dGDP <=> dGTP. ATP + dGDP <=> ADP + dGTP (R01857, EC 2.7.4.6). Catalysed by nucleoside-diphosphate kinase: ndk.
(5) New starting compound: CDP => dCDP. dCDP + Thioredoxin disulfide + H2O <=> Thioredoxin + CDP (R02024, EC 1.17.4.1). Catalysed by ribonucleoside-diphosphate reductase alpha chain: nrdJ, nrdA; ribonucleoside-diphosphate reductase beta chain: nrdB.
(6) dCDP => dCTP. ATP + dCDP <=> ADP + dCTP (R02326, EC 2.7.4.6). Catalysed by nucleoside-diphosphate kinase: ndk.
(7) New starting compound: UDP => dUDP. dUDP + Thioredoxin disulfide + H2O <=> Thioredoxin + UDP (R02018, EC 1.17.4.1). Catalysed by ribonucleoside-diphosphate reductase alpha chain: nrdJ, nrdA; ribonucleoside-diphosphate reductase beta chain: nrdB.
(8) dUDP => dUTP. ATP + dUDP <=> ADP + dUTP (R02331, EC 2.7.4.6). Catalysed by nucleoside-diphosphate kinase: ndk.

## Guanine ribonucleotide degradation, GMP => Urate (module M00959, complete in this genome)
(1) GMP => Guanosine. GMP + H2O <=> Guanosine + Orthophosphate (R01227, EC 3.1.3.5). Catalysed by 5'-nucleotidase: RGE_07790, RGE_45750; 5'/3'-nucleotidase: surE; 5'-nucleotidase / UDP-sugar diphosphatase: RGE_05350.
(2) Guanosine <=> Guanine. Guanosine + Orthophosphate <=> Guanine + alpha-D-Ribose 1-phosphate (R02147, EC 2.4.2.1). Catalysed by purine-nucleoside phosphorylase: punA; purine-nucleoside/S-methyl-5'-thioadenosine phosphorylase / adenosine deaminase: RGE_23730.
(3) Guanine => Xanthine. Guanine + H2O <=> Xanthine + Ammonia (R01676, EC 3.5.4.3). Catalysed by guanine deaminase: guaD (RGE_39980).
(4) Xanthine => Urate. Reaction R02103 (xdhA, xdhB), as in step 7 of module M00958.

## Further reactions
  5-Hydroxyisourate => 5-Hydroxy-2-oxo-4-ureido-2,5-dihydro-1H-imidazole-5-carboxylate. 5-Hydroxyisourate + H2O <=> 5-Hydroxy-2-oxo-4-ureido-2,5-dihydro-1H-imidazole-5-carboxylate (R06601, EC 3.5.2.17). Catalysed by 5-hydroxyisourate hydrolase: RGE_39870.
  (S)-Allantoin <=> Allantoate. (S)-Allantoin + H2O <=> Allantoate (R02425, EC 3.5.2.5). Catalysed by allantoinase: RGE_39850.
  D-Ribose 5-phosphate => 5-Phospho-alpha-D-ribose 1-diphosphate. ATP + D-Ribose 5-phosphate <=> AMP + 5-Phospho-alpha-D-ribose 1-diphosphate (R01049, EC 2.7.6.1). Catalysed by ribose-phosphate pyrophosphokinase: prs (RGE_08710), RGE_41960.
  1-(5'-Phosphoribosyl)-5-amino-4-imidazolecarboxamide <=> 5-Amino-4-imidazolecarboxyamide. 1-(5'-Phosphoribosyl)-5-amino-4-imidazolecarboxamide + Diphosphate <=> 5-Amino-4-imidazolecarboxyamide + 5-Phospho-alpha-D-ribose 1-diphosphate (R04378, EC 2.4.2.7). Catalysed by adenine phosphoribosyltransferase: apt (RGE_47000).
  AMP => Adenine. AMP + H2O <=> Adenine + D-Ribose 5-phosphate (R00182, EC 3.2.2.4). Catalysed by AMP nucleosidase: amn (RGE_43800).
  Adenine => Hypoxanthine. Adenine + H2O <=> Hypoxanthine + Ammonia (R01244, EC 3.5.4.2). Catalysed by adenine deaminase: add (RGE_39460).
  Adenine <=> Deoxyadenosine. Deoxyadenosine + Orthophosphate <=> Adenine + 2-Deoxy-D-ribose 1-phosphate (R02557, EC 2.4.2.1). Catalysed by purine-nucleoside phosphorylase: punA.
  dAMP <=> dADP. ATP + dAMP <=> ADP + dADP (R01547, EC 2.7.4.3). Catalysed by adenylate kinase: adk.
  dAMP <=> Deoxyadenosine. dAMP + H2O <=> Deoxyadenosine + Orthophosphate (R02088, EC 3.1.3.5, 3.1.3.89). Catalysed by 5'-nucleotidase: RGE_07790, RGE_45750; 5'/3'-nucleotidase: surE; 5'-nucleotidase: RGE_20350; 5'-nucleotidase / UDP-sugar diphosphatase: RGE_05350.
  Deoxyadenosine => Deoxyinosine. Deoxyadenosine + H2O <=> Deoxyinosine + Ammonia (R02556, EC 3.5.4.4). Catalysed by adenosine deaminase: add.
  Deoxyinosine <=> Hypoxanthine. Deoxyinosine + Orthophosphate <=> Hypoxanthine + 2-Deoxy-D-ribose 1-phosphate (R02748, EC 2.4.2.1). Catalysed by purine-nucleoside phosphorylase: punA.
  AMP <=> Adenine. AMP + Diphosphate <=> Adenine + 5-Phospho-alpha-D-ribose 1-diphosphate (R00190, EC 2.4.2.7). Catalysed by adenine phosphoribosyltransferase: apt.
  Adenosine <=> AMP. ATP + Adenosine <=> ADP + AMP (R00185, EC 2.7.1.20). Catalysed by adenosine kinase: RGE_42290.
  Adenosine <=> Adenine. Adenosine + Orthophosphate <=> Adenine + alpha-D-Ribose 1-phosphate (R01561, EC 2.4.2.1). Catalysed by purine-nucleoside phosphorylase: punA; purine-nucleoside/S-methyl-5'-thioadenosine phosphorylase / adenosine deaminase: RGE_23730.
  Xanthosine 5'-phosphate => Xanthosine. Xanthosine 5'-phosphate + H2O <=> Xanthosine + Orthophosphate (R02719, EC 3.1.3.5). Catalysed by 5'-nucleotidase: RGE_07790, RGE_45750; 5'/3'-nucleotidase: surE; 5'-nucleotidase / UDP-sugar diphosphatase: RGE_05350.
  Xanthosine <=> Xanthine. Xanthosine + Orthophosphate <=> Xanthine + alpha-D-Ribose 1-phosphate (R02297, EC 2.4.2.1). Catalysed by purine-nucleoside phosphorylase: punA.
  (S)-Allantoin <=> (R)(-)-Allantoin (R03925, EC 5.1.99.3). Catalysed by allantoin racemase: hyuE (RGE_43630).
  Urea => HCO3- + Ammonia. Urea + 2 H2O <=> HCO3- + 2 Ammonia (R13420, EC 3.5.1.5). Catalysed by urease subunit alpha: ureC (RGE_40090); urease subunit beta: ureB (RGE_40080); urease subunit gamma: ureA (RGE_40070).
  Oxalureate => Oxamate + Carbamoyl phosphate. Carbamoyl phosphate + Oxamate <=> Orthophosphate + Oxalureate (R02937, EC 2.1.3.5). Catalysed by oxamate carbamoyltransferase subunit AllF: fdrA (RGE_08900); oxamate carbamoyltransferase subunit AllG: RGE_08910.
  Carbamoyl phosphate => HCO3- + Ammonia. ATP + Ammonia + HCO3- <=> ADP + Carbamoyl phosphate + H2O (R00150, EC 2.7.2.2). Catalysed by carbamate kinase: arcC (RGE_08870).
  P1,P4-Bis(5'-adenosyl)tetraphosphate => ADP. P1,P4-Bis(5'-adenosyl)tetraphosphate + H2O <=> 2 ADP (R00125, EC 3.6.1.41). Catalysed by bis(5'-nucleosyl)-tetraphosphatase (symmetrical): apaH (RGE_18220).
  ATP => 3',5'-Cyclic AMP. ATP <=> 3',5'-Cyclic AMP + Diphosphate (R00089, EC 4.6.1.1). Catalysed by adenylate cyclase: RGE_27070.
  ATP => dATP. ATP + Formate <=> dATP + CO2 + H2O (R11634, EC 1.1.98.6). Catalysed by ribonucleoside-triphosphate reductase (formate): nrdD (RGE_03830).
  GMP => IMP. IMP + Ammonia + NADP+ <=> GMP + NADPH + H+ (R01134, EC 1.7.1.7). Catalysed by GMP reductase: guaC (RGE_33930).
  dGTP => dGMP. dGTP + H2O <=> dGMP + Diphosphate (R01855, EC 3.6.1.-). Catalysed by XTP/dITP diphosphohydrolase: RGE_35470.
  dGMP <=> Deoxyguanosine. dGMP + H2O <=> Deoxyguanosine + Orthophosphate (R01968, EC 3.1.3.5, 3.1.3.89). Catalysed by 5'-nucleotidase: RGE_07790, RGE_45750; 5'/3'-nucleotidase: surE; 5'-nucleotidase: RGE_20350; 5'-nucleotidase / UDP-sugar diphosphatase: RGE_05350.
  dGMP <=> dGDP. ATP + dGMP <=> ADP + dGDP (R02090, EC 2.7.4.8). Catalysed by guanylate kinase: gmk.
  N6-Succino-2-amino-2'-deoxyadenylate => dZMP. N6-Succino-2-amino-2'-deoxyadenylate <=> dZMP + Fumarate (R12851, EC 4.3.2.2). Catalysed by adenylosuccinate lyase: purB.
  dZMP => dZDP. dZMP + ATP <=> dZDP + ADP (R12852, EC 2.7.4.8). Catalysed by guanylate kinase: gmk.
  dZDP => dZTP. dZDP + ATP <=> dZTP + ADP (R12853, EC 2.7.4.6). Catalysed by nucleoside-diphosphate kinase: ndk.
  Deoxyguanosine <=> Guanine. Deoxyguanosine + Orthophosphate <=> Guanine + 2-Deoxy-D-ribose 1-phosphate (R01969, EC 2.4.2.1). Catalysed by purine-nucleoside phosphorylase: punA.
  dGTP => Deoxyguanosine. dGTP + H2O <=> Deoxyguanosine + Triphosphate (R01856, EC 3.1.5.1). Catalysed by dGTPase: dgt (RGE_08260).
  GTP => Guanosine 3'-diphosphate 5'-triphosphate. ATP + GTP <=> AMP + Guanosine 3'-diphosphate 5'-triphosphate (R00429, EC 2.7.6.5). Catalysed by GTP pyrophosphokinase: relA (RGE_26840); GTP diphosphokinase / guanosine-3',5'-bis(diphosphate) 3'-diphosphatase: spoT (RGE_35700).
  Guanosine 3'-diphosphate 5'-triphosphate <=> Guanosine 3',5'-bis(diphosphate). Guanosine 3'-diphosphate 5'-triphosphate + H2O <=> Guanosine 3',5'-bis(diphosphate) + Orthophosphate (R03409, EC 3.6.1.11, 3.6.1.40). Catalysed by exopolyphosphatase / guanosine-5'-triphosphate,3'-diphosphate pyrophosphatase: ppx (RGE_33830).
  Guanosine 3',5'-bis(diphosphate) <=> GDP. Guanosine 3',5'-bis(diphosphate) + H2O <=> GDP + Diphosphate (R00336, EC 3.1.7.2). Catalysed by GTP diphosphokinase / guanosine-3',5'-bis(diphosphate) 3'-diphosphatase: spoT.
  GTP => 3',5'-Cyclic GMP. GTP <=> 3',5'-Cyclic GMP + Diphosphate (R00434, EC 4.6.1.1). Catalysed by adenylate cyclase: RGE_27070.
  GTP => dGTP. GTP + Formate <=> dGTP + CO2 + H2O (R11633, EC 1.1.98.6). Catalysed by ribonucleoside-triphosphate reductase (formate): nrdD.
  IDP <=> ITP. ATP + IDP <=> ADP + ITP (R00722, EC 2.7.4.6). Catalysed by nucleoside-diphosphate kinase: ndk.
  ITP => IMP. ITP + H2O <=> IMP + Diphosphate (R00720, EC 3.6.1.66). Catalysed by XTP/dITP diphosphohydrolase: RGE_35470.
  ADP-ribose => D-Ribose 5-phosphate. ADP-ribose + H2O <=> AMP + D-Ribose 5-phosphate (R01054, EC 3.6.1.13, 3.6.1.-). Catalysed by ADP-ribose diphosphatase: RGE_15710.
  alpha-D-Ribose 1-phosphate <=> D-Ribose 5-phosphate (R01057, EC 5.4.2.2). Catalysed by phosphoglucomutase: pgm (RGE_22370).
  XTP => Xanthosine 5'-phosphate. XTP + H2O <=> Xanthosine 5'-phosphate + Diphosphate (R02720, EC 3.6.1.66). Catalysed by XTP/dITP diphosphohydrolase: RGE_35470.
  dIDP <=> dITP. ATP + dIDP <=> ADP + dITP (R03530, EC 2.7.4.6). Catalysed by nucleoside-diphosphate kinase: ndk.
  dITP => 2'-Deoxyinosine 5'-phosphate. dITP + H2O <=> 2'-Deoxyinosine 5'-phosphate + Diphosphate (R03531, EC 3.6.1.66). Catalysed by XTP/dITP diphosphohydrolase: RGE_35470.
  2',3'-Cyclic AMP => 3'-AMP. 2',3'-Cyclic AMP + H2O <=> 3'-AMP (R03537, EC 3.1.4.16). Catalysed by 2',3'-cyclic-nucleotide 2'-phosphodiesterase / 3'-nucleotidase: cpdB (RGE_32330).
  3'-AMP => Adenosine. 3'-AMP + H2O <=> Adenosine + Orthophosphate (R01562, EC 3.1.3.6). Catalysed by 2',3'-cyclic-nucleotide 2'-phosphodiesterase / 3'-nucleotidase: cpdB; 5'/3'-nucleotidase: surE.
  2',3'-Cyclic GMP => Guanosine 3'-phosphate. 2',3'-Cyclic GMP + H2O <=> Guanosine 3'-phosphate (R05135, EC 3.1.4.16). Catalysed by 2',3'-cyclic-nucleotide 2'-phosphodiesterase / 3'-nucleotidase: cpdB.
  Guanosine 3'-phosphate => Guanosine. Guanosine 3'-phosphate + H2O <=> Guanosine + Orthophosphate (R02148, EC 3.1.3.6). Catalysed by 2',3'-cyclic-nucleotide 2'-phosphodiesterase / 3'-nucleotidase: cpdB; 5'/3'-nucleotidase: surE.
  Sulfate => Adenylyl sulfate. ATP + Sulfate <=> Diphosphate + Adenylyl sulfate (R00529, EC 2.7.7.4). Catalysed by bifunctional enzyme CysN/CysC: cysNC (RGE_31270); sulfate adenylyltransferase subunit 2: cysD (RGE_31260).
  Adenylyl sulfate => 3'-Phosphoadenylyl sulfate. ATP + Adenylyl sulfate <=> ADP + 3'-Phosphoadenylyl sulfate (R00509, EC 2.7.1.25). Catalysed by bifunctional enzyme CysN/CysC: cysNC.

## Modules complete in this genome
  De novo purine biosynthesis, PRPP + glutamine => IMP (M00048)
  Adenine ribonucleotide biosynthesis, IMP => ADP,ATP (M00049)
  Guanine ribonucleotide biosynthesis, IMP => GDP,GTP (M00050)
  Deoxyribonucleotide biosynthesis, ADP/GDP/CDP/UDP => dATP/dGTP/dCTP/dUTP (M00053)
  PRPP biosynthesis, ribose-5P => PRPP (M00005)
  Guanine ribonucleotide degradation, GMP => Urate (M00959)
  Adenine ribonucleotide degradation, AMP => Urate (M00958)
